Organism: Danaus plexippus plexippus. Proteins placed by automatic annotation (unreviewed entries).

Other members. Genes: KGM_206538 (A0A212ELT0)

Pathway: L-methionine biosynthesis via de novo pathway (amino-acid biosynthesis) in Danaus plexippus plexippus.
